KBase model GCF_000327485.1: Methane metabolism
Organism: Methanoregula formicica SMSP
11 reactions and 25 genes.
The model file names no subsystems; reactions are grouped by the subsystem or pathway that their identifiers have in BiGG, VMH, KEGG or MetaCyc, so a group may be only a fragment of its pathway.

1. D-Fructose-1,6-bisphosphate 1-phosphohydrolase, EC 3.1.3.11
   H2O + D-fructose-1,6-bisphosphate <-> Phosphate + D-fructose-6-phosphate  (cytosol)
   Genes: METFOR_RS07965
   KEGG R00762

2. D-arabino-hex-3-ulose-6-phosphate isomerase, EC 5.3.1.27
   D-arabino-6-Phospho-hex-3-ulose <-> D-fructose-6-phosphate  (cytosol)
   Genes: hxlB and METFOR_RS05010
   KEGG R05339

3. D-fructose-1,6-bisphosphate D-glyceraldehyde-3-phosphate-lyase (glycerone-phosphate-forming), EC 4.1.2.13
   D-fructose-1,6-bisphosphate <-> Glycerone-phosphate + Glyceraldehyde3-phosphate  (cytosol)
   Genes: METFOR_RS07960
   KEGG R01068

4. 5,10-Methylenetetrahydromethanopterin:coenzyme-F420 oxidoreductase, EC 1.5.98.2, 1.5.99.11
   Reduced coenzyme F420 + 5,10-Methylenetetrahydromethanopterin <-> Coenzyme F420 + 5-Methyl-H4MPT  (cytosol)
   Genes: METFOR_RS12970
   KEGG R04464

5. Hydrogen:Coenzyme F420 oxidoreductase, EC 1.12.98.1
   Coenzyme F420 + H2 <-> Reduced coenzyme F420  (cytosol)
   Genes: frhB or frhG or frhA
   KEGG R03025

6. 5,10-Methylenetetrahydromethanopterin:coenzyme-F420 oxidoreductase, EC 1.12.98.2, 1.5.98.1, 1.5.99.9
   H+ + Coenzyme F420 + 5,10-Methylenetetrahydromethanopterin <-> Reduced coenzyme F420 + 5,10-Methenyltetrahydromethanopterin  (cytosol)
   Genes: METFOR_RS12960
   KEGG R04456

7. 5,10-Methenyltetrahydromethanopterin 10-hydrolase (decyclizing), EC 3.5.4.27
   H2O + 5,10-Methenyltetrahydromethanopterin <-> H+ + 5-Formyl-H4MPT  (cytosol)
   Genes: mch
   KEGG R03464

8. Formylmethanofuran:5,6,7,8-tetrahydromethanopterin 5-formyltransferase, EC 2.3.1.101
   Methanofuran + 5-Formyl-H4MPT -> H+ + Formylmethanofuran + H4MPT  (cytosol)
   Genes: fhcD and fhcD
   KEGG R03390

9. 5-Methyl-5,6,7,8-tetrahydromethanopterin:2-mercaptoethanesulfonate 2-methyltransferas, EC 2.1.1.86
   CoM + 5-Methyl-H4MPT <-> H4MPT + Methyl CoM  (cytosol)
   Genes: METFOR_RS12770 or mtrE or (mtrA and mtrA) or mtrB or mtrH or mtrD or mtrC
   KEGG R04347

10. 2-(Methylthio)ethanesulfonate:N-(7-thioheptanoyl)-3-O-phosphothreonine S-(2-sulfoethyl)thiotransferase, EC 2.8.4.1
   Methyl CoM + HTP <-> H+ + Methane + CoM-S-S-CoB  (cytosol)
   Genes: (mcrG and mcrG) or (mcrA and mcrA) or (mcrB and mcrB)
   KEGG R04541

11. Coenzyme B:coenzyme M:methanophenazine oxidoreductase, EC 1.8.98.1
   H+ + CoM-S-S-CoB + Dihydromethanophenazine -> CoM + HTP + Methanophenazine  (cytosol)
   Genes: hdrB or hdrC or (METFOR_RS05655 and METFOR_RS12695)
   KEGG R04540

Genes: METFOR_RS07965, METFOR_RS07960, METFOR_RS12970, hdrB, hdrC, METFOR_RS05655, METFOR_RS12695, fhcD, mcrG, mcrA, mcrB, frhB, frhG, frhA, METFOR_RS12770, mtrE, mtrA, mtrB, mtrH, mtrD, mtrC, hxlB, METFOR_RS05010, METFOR_RS12960, mch